Cell cycle organisation > mitosis and meiosis > meiotic recombination > meiotic double strand break processing > MRE11-RAD50-NBS1 (MRN) complex > component NBS1
Cardamine hirsuta, MapMan bin assignment (PLAZA 5.0)

Identifier: 13.3.5.3.1.3
Parent bin: Cell cycle organisation > mitosis and meiosis > meiotic recombination > meiotic double strand break processing > MRE11-RAD50-NBS1 (MRN) complex

Genes assigned to this bin (1):
- CARHR076680
